# AA38G00103 targets

Organism: Aethionema arabicum
Source: PlantRegMap
Method: promoter scan with the factor's binding motif, no further support

Genes with the motif in their promoter (172):
AA101G00001, AA101G00012, AA102G00048, AA102G00066, AA102G00251, AA1036G00004, AA10G00096, AA10G00194, AA10G00214, AA10G00215, AA116G00008, AA117G00008, AA118G00004, AA119G00011, AA11G00074, AA11G00108, AA124G00022, AA12G00188, AA12G00189, AA13G00033, AA13G00094, AA13G00139, AA13G00145, AA14G00010, AA14G00102,
AA15G00039, AA15G00156, AA15G00316, AA16G00086, AA16G00112, AA175G00001, AA19G00341, AA1G00037, AA1G00081, AA2092G00001, AA217G00006, AA21G00188, AA21G00341, AA21G00380, AA21G00454, AA24G00042, AA26G00007, AA26G00084, AA26G00286, AA26G00336, AA26G00372, AA26G00442, AA26G00486, AA26G00680, AA279G00001,
AA27G00190, AA281G00006, AA29G00060, AA29G00186, AA2G00016, AA2G00038, AA2G00275, AA2G00276, AA2G00277, AA2G00278, AA30G00229, AA30G00279, AA30G00344, AA318G00006, AA31G00156, AA31G00201, AA31G00392, AA31G00473, AA31G00770, AA31G00798, AA31G00804, AA32G00190, AA32G00453, AA32G00503, AA32G00618,
AA32G00947, AA32G00949, AA32G00950, AA32G01197, AA33G00029, AA33G00196, AA33G00241, AA33G00298, AA35G00010, AA36G00057, AA38G00091, AA39G00004, AA39G00437, AA39G00472, AA39G00570, AA39G00776, AA40G00012, AA40G00063, AA40G00245, AA40G00285, AA40G00645, AA44G00043, AA44G00178, AA44G00188, AA44G00424,
AA44G00460, AA44G00618, AA44G00625, AA44G00709, AA45G00020, AA46G00079, AA46G00080, AA4G00042, AA4G00140, AA4G00201, AA4G00222, AA4G00261, AA4G00288, AA53G00039, AA53G00213, AA53G00471, AA53G00557, AA53G00593, AA53G00634, AA53G00810, AA53G00854, AA53G01083, AA53G01117, AA54G00252, AA56G00081,
AA57G00210, AA57G00262, AA57G00271, AA57G00340, AA57G00460, AA5G00042, AA5G00049, AA5G00147, AA5G00174, AA5G00201, AA5G00311, AA5G00312, AA5G00313, AA5G00314, AA5G00315, AA5G00316, AA5G00317, AA5G00318, AA60G00086, AA60G00153, AA60G00221, AA61G00206, AA61G00348, AA61G00389, AA61G00447,
AA61G00561, AA63G00004, AA63G00031, AA65G00240, AA693G00004, AA6G00074, AA6G00118, AA6G00316, AA6G00347, AA70G00010, AA72G00021, AA72G00022, AA753G00001, AA77G00029, AA87G00097, AA87G00175, AA8G00241, AA8G00261, AA90G00061, AA92G00010, AA93G00242, AA96G00054
